Pyridoxal 5'-phosphate salvage in Heligmosomoides polygyrus

Class: Cofactor metabolism. Proteins placed by automatic annotation (unreviewed entries).

Sub-pathway: pyridoxal 5'-phosphate from pyridoxal
Step 1 of 1: pyridoxal kinase (EC 2.7.1.35). Genes: A0A3P8CE29
  pyridoxal + ATP = pyridoxal 5'-phosphate + ADP + H(+) [RHEA:10224]
  pyridoxamine + ATP = pyridoxamine 5'-phosphate + ADP + H(+) [RHEA:25104]
  pyridoxine + ATP = pyridoxine 5'-phosphate + ADP + H(+) [RHEA:25108]

Not placed at a step:
Other members. Genes: A0A183G4B1
